L-proline biosynthesis in Gossypium davidsonii

Class: Amino-acid biosynthesis. Proteins placed by automatic annotation (unreviewed entries).

Sub-pathway: L-glutamate 5-semialdehyde from L-glutamate
Step 2 of 2: glutamate-5-semialdehyde dehydrogenase (EC 1.2.1.41); glutamate 5-kinase (EC 2.7.2.11). Genes: Godav_024242 (A0A7J8SUD1), Godav_002762 (A0A7J8SYT7)
  L-glutamate 5-semialdehyde + phosphate + NADP(+) = L-glutamyl 5-phosphate + NADPH + H(+) [RHEA:19541]
  L-glutamate + ATP = L-glutamyl 5-phosphate + ADP [RHEA:14877]

Sub-pathway: L-glutamate 5-semialdehyde from L-ornithine
Step 1 of 1: ornithine aminotransferase (EC 2.6.1.13). Genes: Godav_004528 (A0A7J8SLH3), Godav_004527 (A0A7J8SM52)
  a 2-oxocarboxylate + L-ornithine = L-glutamate 5-semialdehyde + an L-alpha-amino acid [RHEA:13877]

Sub-pathway: L-proline from L-glutamate 5-semialdehyde
Step 1 of 1: pyrroline-5-carboxylate reductase (EC 1.5.1.2). Genes: Godav_016854 (A0A7J8QSQ8)
  L-proline + NADP(+) = (S)-1-pyrroline-5-carboxylate + NADPH + 2 H(+) [RHEA:14109]
